Nitrogen metabolism in Blastomyces silverae

Class: Energy metabolism. Proteins placed by automatic annotation (unreviewed entries).

Member: glutamate synthase (NADH) (EC 1.4.1.14). Genes: EMPG_13387 (A0A0H1BK06)
  2 L-glutamate + NAD(+) = L-glutamine + 2-oxoglutarate + NADH + H(+) [RHEA:13753]
